Organism: Sulfuritortus calidifontis J1A, genome GCF_003967275.1 (Betaproteobacteria); 9 of 18 orthologous groups of one pathway present.

- GpsA, Glycerol-3-phosphate dehydrogenase (COG0240; EC 1.1.1.94): EL388_RS12560 (WP_126463730.1, 329 aa)
- LldD, Isopentenyl-diphosphate delta-isomerase (COG1304; EC 5.3.3.2): EL388_RS05795 (WP_126460930.1, 357 aa)
- Dxr, 1-deoxy-D-xylulose 5-phosphate reductoisomerase (COG0743; EC 1.1.1.267): EL388_RS07415 (WP_126461766.1, 390 aa)
- IspA, Geranylgeranyl pyrophosphate synthase (COG0142; EC 2.5.1.10): EL388_RS08915 (WP_269470944.1, 322 aa), EL388_RS14175 (WP_126459280.1, 296 aa)
- IspD, 2-C-methyl-D-erythritol 4-phosphate cytidylyltransferase (COG1211; EC 2.7.7.60): EL388_RS06480 (WP_126461316.1, 229 aa)
- IspE, 4-diphosphocytidyl-2-C-methyl-D-erythritol 2-phosphate synthase (COG1947; EC 2.7.1.148): EL388_RS02140 (WP_126458919.1, 284 aa)
- IspF, 2-C-methyl-D-erythritol 2,4-cyclodiphosphate synthase (COG0245; EC 4.6.1.12): EL388_RS06145 (WP_126461124.1, 159 aa)
- IspG, 4-hydroxy-3-methylbut-2-enyl diphosphate synthase IspG/GcpE (COG0821; EC 1.17.7.1;EC 1.17.7.3): EL388_RS05170 (WP_126460618.1, 412 aa)
- IspH, 4-Hydroxy-3-methylbut-2-enyl diphosphate reductase IspH (COG0761; EC 1.17.7.4): EL388_RS02965 (WP_126459361.1, 308 aa)
Not found in this genome: GlpA (COG0578), DAK1 (COG2376), GldA (COG0371), PksG (COG3425), HMG1 (COG1257), ERG12 (COG1577), ERG8 (COG3890), MVD1 (COG3407), Idi (COG1443)

Pathway or system: Isoprenoid biosynthesis.
